One subsystem of EMBL GEMs Gordonia araii NBRC 100433, a genome-scale metabolic model of Gordonia araii NBRC 100433: 3 reactions and 2 genes.
The model file names no subsystems; reactions are grouped by the subsystem or pathway that their identifiers have in BiGG, VMH, KEGG or MetaCyc, so a group may be only a fragment of its pathway.

- L-Homoserine + Nicotinamide adenine dinucleotide <-> L-Aspartate 4-semialdehyde + H+ + Nicotinamide adenine dinucleotide - reduced in the cytosol. HSDx (EC 1.1.1.3), encoded by WP_007323593.1.
- L-Allo-threonine -> Acetaldehyde + Glycine in the cytosol. L-allo-Threonine Aldolase (EC 4.1.2.5), encoded by WP_007323602.1.
- L-Threonine -> Acetaldehyde + Glycine in the cytosol. Threonine aldolase (EC 4.1.2.5), encoded by WP_007323602.1.

Subsystem: Glycine, serine, alanine, and threonine metabolism